Fatty acid metabolism in Micromonas pusilla CCMP1545

Class: Lipid metabolism. Proteins placed by automatic annotation (unreviewed entries).

Other members. Genes: MICPUCDRAFT_46868 (C1MN19), MICPUCDRAFT_58905 (C1MUR4)
